Carbamoyl phosphate degradation in Desulfosporosinus lacus DSM 15449

Class: Metabolic intermediate metabolism. Proteins placed by automatic annotation (unreviewed entries).

Sub-pathway: CO(2) and NH(3) from carbamoyl phosphate
Step 1 of 1: carbamate kinase (EC 2.7.2.2). Genes: SAMN02746098_01914 (A0A1M5XBC8)
  hydrogencarbonate + NH4(+) + ATP = carbamoyl phosphate + ADP + H2O + H(+) [RHEA:10152]
